Dimethylallyl diphosphate biosynthesis in Acidithiobacillus marinus

Class: Isoprenoid biosynthesis. Proteins placed by automatic annotation (unreviewed entries).

Sub-pathway: dimethylallyl diphosphate from (2E)-4-hydroxy-3-methylbutenyl diphosphate
Step 1 of 1: 4-hydroxy-3-methylbut-2-enyl diphosphate reductase (EC 1.17.7.4). Genes: ispH (B1757_06515, A0A2I1DMG3)
  isopentenyl diphosphate + 2 oxidized [2Fe-2S]-[ferredoxin] + H2O = (2E)-4-hydroxy-3-methylbut-2-enyl diphosphate + 2 reduced [2Fe-2S]-[ferredoxin] + 2 H(+) [RHEA:24488]
  dimethylallyl diphosphate + 2 oxidized [2Fe-2S]-[ferredoxin] + H2O = (2E)-4-hydroxy-3-methylbut-2-enyl diphosphate + 2 reduced [2Fe-2S]-[ferredoxin] + 2 H(+) [RHEA:24825]
